Pyrimidine metabolism in Candidatus Liberibacter africanus PTSAPSY
Subsystem of KBase model GCF_001021085.1, a genome-scale metabolic model of Candidatus Liberibacter africanus PTSAPSY. It holds 26 reactions and 21 genes.
The model file names no subsystems; reactions are grouped by the subsystem or pathway that their identifiers have in BiGG, VMH, KEGG or MetaCyc, so a group may be only a fragment of its pathway.

reaction | equation | compartment | EC | gene rule | PMID
rxn00364_c0: ATP:CMP phosphotransferase | ATP + CMP + H+ ⇌ ADP + CDP | cytosol | 2.7.4.14, 2.7.4.25 | G293_RS02830 | -
rxn06076_c0: 2'-Deoxycytidine diphosphate:oxidized-thioredoxin 2'-oxidoreductase | CDP + trdrd → H2O + dCDP + trdox | cytosol | 1.17.4.1 | G293_RS03835 or G293_RS03840 | -
rxn01673_c0: ATP:dCDP phosphotransferase | ATP + dCDP ⇌ ADP + dCTP | cytosol | 2.7.4.6 | G293_RS01510 | -
rxn01672_c0: dCTP aminohydrolase | H2O + H+ + dCTP → NH3 + dUTP | cytosol | 3.5.4.13 | G293_RS02700 | -
rxn01678_c0: ATP:dUDP phosphotransferase | ATP + dUDP ⇌ ADP + dUTP | cytosol | 2.7.4.6 | G293_RS01510 | -
rxn01519_c0: dUTP nucleotidohydrolase | H2O + dUTP → PPi + 2 H+ + dUMP | cytosol | 3.6.1.19, 3.6.1.23 | G293_RS04675 | -
rxn01521_c0: 2'-Deoxyuridine 5'-monophosphate phosphohydrolase | H2O + dUMP → Phosphate + Deoxyuridine | cytosol | 3.1.3.5 | G293_RS01465 | -
rxn01520_c0: 5,10-Methylenetetrahydrofolate:dUMP C-methyltransferase | 5-10-Methylenetetrahydrofolate + dUMP → dTMP + Dihydrofolate | cytosol | 2.1.1.45 | G293_RS04930 | -
rxn01513_c0: ATP:dTMP phosphotransferase | ATP + H+ + dTMP ⇌ ADP + dTDP | cytosol | 2.7.4.12, 2.7.4.13, 2.7.4.9 | G293_RS00440 | -
rxn01512_c0: ATP:dTDP phosphotransferase | ATP + dTDP ⇌ ADP + TTP | cytosol | 2.7.4.6 | G293_RS01510 | -
rxn01219_c0: ATP:dCMP phosphotransferase | ATP + H+ + dCMP ⇌ ADP + dCDP | cytosol | 2.7.4.14, 2.7.4.25 | G293_RS02830 | -
rxn05289_c0: NADPH:oxidized-thioredoxin oxidoreductase | NADPH + H+ + trdox ⇌ NADP + trdrd | cytosol | 1.6.4.5, 1.8.1.9 | G293_RS01030 | -
rxn06075_c0: 2'-Deoxyuridine 5'-diphosphate:oxidized-thioredoxin 2'-oxidoreductase | UDP + trdrd → H2O + dUDP + trdox | cytosol | 1.17.4.1 | G293_RS03835 or G293_RS03840 | -
rxn00409_c0: ATP:CDP phosphotransferase | ATP + CDP ⇌ ADP + CTP | cytosol | 2.7.4.6 | G293_RS01510 | -
rxn00410_c0: UTP:ammonia ligase(ADP-forming) | ATP + NH3 + UTP ⇌ ADP + Phosphate + CTP + 2 H+ | cytosol | 6.3.4.2 | G293_RS00330 | -
rxn00407_c0: CTP aminohydrolase | H2O + CTP + H+ → NH3 + UTP | cytosol | 3.5.4.13 | G293_RS02700 | -
rxn00412_c0: UTP:L-glutamine amido-ligase (ADP-forming) | H2O + ATP + L-Glutamine + UTP → ADP + Phosphate + L-Glutamate + CTP + 2 H+ | cytosol | 6.3.4.2 | G293_RS00330 | -
rxn00117_c0: ATP:UDP phosphotransferase | ATP + UDP ⇌ ADP + UTP | cytosol | 2.7.4.6 | G293_RS01510 | -
rxn01362_c0: Orotidine-5'-phosphate:diphosphate phospho-alpha-D-ribosyl-transferase | PRPP + Orotate → PPi + H+ + Orotidylic acid | cytosol | 2.4.2.10 | G293_RS00115 | -
rxn00710_c0: orotidine-5'-phosphate carboxy-lyase (UMP-forming) | H+ + Orotidylic acid → CO2 + UMP | cytosol | 4.1.1.23 | G293_RS02860 | -
rxn00119_c0: ATP:UMP phosphotransferase | ATP + H+ + UMP → ADP + UDP | cytosol | 2.7.4.14, 2.7.4.22, 2.7.4.4 | - | -
rxn01465_c0: (S)-Dihydroorotate amidohydrolase | H2O + S-Dihydroorotate ⇌ H+ + N-Carbamoyl-L-aspartate | cytosol | 3.5.2.3 | G293_RS01130 and G293_RS00120 | -
rxn00707_c0: ITP:cytidine 5'-phosphotransferase | ITP + Cytidine ⇌ CMP + H+ + IDP | cytosol | 2.7.1.48 | G293_RS02830 | -
rxn00776_c0: uracil hydro-lyase (adding D-ribose 5-phosphate;pseudouridine-5'-phosphate-forming) | Uracil + ribose-5-phosphate → H2O + Pseudouridine 5'-phosphate | cytosol | 3.2.-.-, 4.2.1.70 | G293_RS03345 and G293_RS01590 and G293_RS03355 | -
rxn00414_c0: hydrogen-carbonate:L-glutamine amido-ligase (ADP-forming, carbamate-phosphorylating) | H2O + 2 ATP + L-Glutamine + H2CO3 → 2 ADP + Phosphate + L-Glutamate + 2 H+ + Carbamoylphosphate | cytosol | 6.3.5.5 | G293_RS02915 and G293_RS03010 | -
rxn01018_c0: Carbamoyl-phosphate:L-aspartate carbamoyltransferase | L-Aspartate + Carbamoylphosphate → Phosphate + H+ + N-Carbamoyl-L-aspartate | cytosol | 2.1.3.2 | G293_RS01125 | -